Chromatin organisation > DNA methylation > RNA-independent DNA methylation > ASI1-AIPP1-EDM2 chromatin silencing regulator complex > component AIPP1/EDM3
Physcomitrium patens, MapMan bin assignment (MapMan store resource 542)

Identifier: 12.5.2.5.2
Parent bin: Chromatin organisation > DNA methylation > RNA-independent DNA methylation > ASI1-AIPP1-EDM2 chromatin silencing regulator complex

Genes assigned to this bin (2):
- pp3c23_8370v3.1
- pp3c10_5570v3.1
